Transferases: transferring alkyl or aryl groups, other than methyl groups (EC 2.5) in the metabolic network seed_Opt83332_1 of Mycobacterium tuberculosis (strain ATCC 25618 / H37Rv)

- porphobilinogen:(4-[2-carboxyethyl]-3-[carboxymethyl]pyrrol-2-yl)methyltransferase (hydrolysing) (rxn00060): 4 porphobilinogen + H2O => hydroxymethylbilane + 4 NH4(+) [cytoplasm]. Genes: peg.510. EC 2.5.1.61
- Phosphoenolpyruvate:3-phosphoshikimate 5-O-(1-carboxyvinyl)-transferase (rxn02476): 3-phosphoshikimate + phosphoenolpyruvate <=> 5-O-(1-carboxyvinyl)-3-phosphoshikimate + phosphate [cytoplasm]. Genes: peg.3230. EC 2.5.1.19
- O4-succinyl-L-homoserine:hydrogen sulfide S-(3-amino-3-carboxypropyl)transferase (rxn05957): L-homocysteine + succinate <=> hydrogen sulfide + O-succinyl-L-homoserine [cytoplasm]. Genes: peg.391 or peg.3343. EC 2.5.1.48
- R05611 (rxn12008): all-trans-heptaprenyl diphosphate + isopentenyl diphosphate => diphosphate + all-trans-octaprenyl diphosphate [cytoplasm]. Genes: peg.3401 and peg.562. EC 2.5.1.-
- R06858 (rxn04673): 1,4-dihydroxy-2-naphthoate + phytyl diphosphate => diphosphate + CO2 + demethylphylloquinone [cytoplasm]. Genes: peg.534. EC 2.5.1.-
- 2-amino-4-hydroxy-6-hydroxymethyl-7,8-dihydropteridine:4-aminobenzoate 2-amino-4-hydroxydihydropteridine-6-methenyltransferase (rxn02200): 4-aminobenzoate + 6-hydroxymethyl-7,8-dihydropterin <=> 7,8-dihydropteroate + H2O [cytoplasm]. Genes: peg.3611. EC 2.5.1.15
- geranylgeranyl-diphosphate:isopentenyl-diphosphate transtransferase (rxn05287): (2E,6E,10E)-geranylgeranyl diphosphate + isopentenyl diphosphate => diphosphate + (2E,6E,10E,14E)-geranylfarnesyl diphosphate [cytoplasm]. Genes: peg.3401 and peg.562. EC 2.5.1.81
- R05612 (rxn03891): all-trans-hexaprenyl diphosphate + isopentenyl diphosphate => diphosphate + all-trans-heptaprenyl diphosphate [cytoplasm]. Genes: peg.3401 and peg.562. EC 2.5.1.30
- R05613 (rxn03892): (2E,6E,10E,14E)-geranylfarnesyl diphosphate + isopentenyl diphosphate => diphosphate + all-trans-hexaprenyl diphosphate [cytoplasm]. Genes: peg.3401 and peg.562. EC 2.5.1.-, 2.5.1.33
- prephytoene diphosphate:geranylgeranyl-diphosphate geranylgeranyltransferase (rxn05031): prephytoene diphosphate => diphosphate + all-trans-phytoene + H(+) [cytoplasm]. Genes: peg.3400. EC 2.5.1.32
- 2-amino-4-hydroxy-6-hydroxymethyl-7,8-dihydropteridine-diphosphate:4-aminobenzoate 2-amino-4-hydroxydihydropteridine-6-methenyltransferase (rxn02201): 4-aminobenzoate + (7,8-dihydropterin-6-yl)methyl diphosphate => diphosphate + 7,8-dihydropteroate [cytoplasm]. Genes: peg.3611. EC 2.5.1.15
- O-acetyl-L-homoserine:hydrogen sulfide S-(3-amino-3-carboxypropyl)transferase (rxn00952): hydrogen sulfide + O-acetyl-L-homoserine => L-homocysteine + acetate [cytoplasm]. Genes: peg.391 or peg.3343. EC 2.5.1.49
- O3-acetyl-L-serine:thiosulfate 2-amino-2-carboxyethyltransferase (reducing, L-cysteine-forming) (rxn05733): thiosulfate + O-acetyl-L-serine + Thioredoxin <=> acetate + sulfite + trdox + L-cysteine [cytoplasm]. Genes: peg.2336 or peg.849. EC 2.5.1.47, 2.5.1.49
- 2-methyl-4-amino-5-hydroxymethylpyrimidine-diphosphate:4-methyl-5-(2-phosphoethyl)-thiazole 2-methyl-4-aminopyridine-5-methenyltransferase (rxn02305): 4-amino-2-methyl-5-(diphosphooxymethyl)pyrimidine + H(+) + 4-methyl-5-(2-phosphooxyethyl)-thiazole <=> diphosphate + thiamine phosphate [cytoplasm]. Genes: peg.414. EC 2.5.1.3
- S-adenosylmethioninamine:putrescine 3-aminopropyltransferase (rxn01406): S-methyl-5'-thioadenosine + spermidine + H(+) <=> S-adenosyl 3-(methylsulfanyl)propylamine + putrescine [cytoplasm]. Genes: peg.2603. EC 2.5.1.16
- (2E,6E)-farnesyl-diphosphate:isopentenyl-diphosphate cistransferase (adding 8 isopentenyl units) (rxn04308): (2Z,6E,10E)-geranylgeranyl diphosphate + 7 isopentenyl diphosphate => 7 diphosphate + di-trans,octa-cis-undecaprenyl diphosphate [cytoplasm]. Genes: peg.1088. EC 2.5.1.31
- all-trans-octaprenyl-diphosphate:4-hydroxybenzoate 3-octaprenyltransferase (rxn03893): all-trans-octaprenyl diphosphate + 4-hydroxybenzoate => diphosphate + 4-hydroxy-3-(all-trans-octaprenyl)benzoate [cytoplasm]. EC 2.5.1.39
- glycerone phosphate:iminosuccinate alkyltransferase (cyclizing) (rxn02988): Iminoaspartate + dihydroxyacetone phosphate => H(+) + quinolinate + phosphate + 2 H2O [cytoplasm]. Genes: peg.1596. EC 2.5.1.72
- Heme O synthase, mitochondrial (rxn08707): diphosphate + Fe(II)-heme o <=> (2E,6E)-farnesyl diphosphate + heme b + 2 H(+) + H2O [cytoplasm]. Genes: peg.1453. EC 2.5.1.141
- ATP:cob(I)alamin Co-beta-adenosyltransferase (rxn08194): adenosylcob(III)alamin + triphosphate <=> Cbl + ATP + H(+) [cytoplasm]. Genes: peg.1316 or peg.2851. EC 2.5.1.17
- Geranylgeranyl-diphosphate:geranylgeranyl-diphosphate geranylgeranyltransferase (rxn01489): H(+) + 2 (2E,6E,10E)-geranylgeranyl diphosphate => diphosphate + prephytoene diphosphate [cytoplasm]. Genes: peg.3400. EC 2.5.1.32
- Phosphoenolpyruvate:UDP-N-acetyl-D-glucosamine 1-carboxyvinyl-transferase (rxn00461): UDP-N-acetyl-alpha-D-glucosamine + phosphoenolpyruvate <=> UDP-N-acetyl-3-O-(1-carboxyvinyl)-alpha-D-glucosamine + phosphate [cytoplasm]. Genes: peg.1317. EC 2.5.1.7
- prephytoene diphosphate:geranylgeranyl-diphosphate geranylgeranyltransferase (rxn02945): prephytoene diphosphate => diphosphate + 15-cis-phytoene + H(+) [cytoplasm]. Genes: peg.3400. EC 2.5.1.32
- ATP:cob(I)yrinic acid-a,c-diamide Cobeta-adenosyltransferase (rxn03535): ATP + Cob(I)yrinate diamide + H(+) <=> adenosylcob(III)yrinate a,c-diamide + triphosphate [cytoplasm]. Genes: peg.1316 or peg.2851. EC 2.5.1.17
- trans,trans-Farnesyl-diphosphate:isopentenyl-diphosphate farnesyltranstransferase (rxn01486): (2E,6E)-farnesyl diphosphate + isopentenyl diphosphate => diphosphate + (2E,6E,10E)-geranylgeranyl diphosphate [cytoplasm]. Genes: (peg.2175 and peg.3401 and peg.562) or (peg.3386 and peg.3401 and peg.562). EC 2.5.1.29
- ATP:L-methionine S-adenosyltransferase (rxn00126): ATP + L-methionine + H2O => diphosphate + S-adenosyl-L-methionine + phosphate [cytoplasm]. Genes: peg.1394. EC 2.5.1.6
- ATP:cobinamide Cobeta-adenosyltransferase (rxn05029): adenosylcob(III)inamide + triphosphate <=> ATP + Cobinamide + H(+) [cytoplasm]. Genes: peg.1316 or peg.2851. EC 2.5.1.17
- 5-amino-6-(D-ribitylamino)uracil butanedionetransferase (rxn03080): 6,7-dimethyl-8-(1-D-ribityl)lumazine + H(+) + phosphate + 2 H2O <=> 1-deoxy-L-glycero-tetrulose 4-phosphate + 4--1-D-Ribitylamino-5-aminouracil [cytoplasm]. Genes: peg.1418. EC 2.5.1.78
- Geranyl-diphosphate:isopentenyl-diphosphate geranyltrans-transferase (rxn01466): (2E)-geranyl diphosphate + isopentenyl diphosphate => diphosphate + (2E,6E)-farnesyl diphosphate [cytoplasm]. Genes: (peg.2175 and peg.3401 and peg.562) or (peg.3386 and peg.3401 and peg.562). EC 2.5.1.10
- Farnesyl diphosphate:Isopentenyl diphosphate farnesyl cistransferase (rxn03843): (2E,6E)-farnesyl diphosphate + isopentenyl diphosphate => (2Z,6E,10E)-geranylgeranyl diphosphate + diphosphate [cytoplasm]. Genes: peg.1088. EC 2.5.1, 2.5.1.-
- 6,7-Dimethyl-8-(1-D-ribityl)lumazine:6,7-dimethyl-8-(1-D-ribityl)lumazine 2,3-butanediyltransferase (rxn00048): 2 6,7-dimethyl-8-(1-D-ribityl)lumazine + H(+) => 4--1-D-Ribitylamino-5-aminouracil + riboflavin [cytoplasm]. Genes: peg.1414. EC 2.5.1.9
- 1,4-dihydroxy-2-naphthoate octaprenyltransferase (rxn08333): all-trans-octaprenyl diphosphate + H(+) + 1,4-dihydroxy-2-naphthoate => diphosphate + CO2 + 2-demethylmenaquinol-8 [cytoplasm]. Genes: peg.534. EC 2.5.1.74
- O3-acetyl-L-serine:hydrogen-sulfide 2-amino-2-carboxyethyltransferase (rxn00649): hydrogen sulfide + O-acetyl-L-serine => acetate + L-cysteine [cytoplasm]. Genes: peg.2336 or peg.849. EC 2.5.1.47
- Phosphoenolpyruvate:D-erythrose-4-phosphate C-(1-carboxyvinyl)transferase (phosphate hydrolysing, 2-carboxy-2-oxoethyl-forming) (rxn01332): D-erythrose 4-phosphate + phosphoenolpyruvate + H2O => 7-phospho-2-dehydro-3-deoxy-D-arabino-heptonate + phosphate [cytoplasm]. Genes: peg.2180. EC 2.5.1.54
- GPPSYN-RXN (rxn01213): dimethylallyl diphosphate + isopentenyl diphosphate => (2E)-geranyl diphosphate + diphosphate [cytoplasm]. Genes: (peg.2175 and peg.3401 and peg.562) or (peg.3386 and peg.3401 and peg.562). EC 2.5.1.10, 2.5.1.1, 2.5.1.29
